umbelliferone biosynthesis

Organism: Anacardium occidentale
Source: CashewCyc enzyme list, placed on PMN pathways by enzyme name (computationally predicted pathway/genome database)

Reactions in order:
1. 4-coumarate + coenzyme A + ATP => (E)-4-coumaroyl-CoA + AMP + diphosphate (EC 6.2.1.12; 4-COUMARATE--COA-LIGASE-RXN)
   enzyme: 4-coumarate--CoA ligase, encoded by Anaoc.0005s1382, Anaoc.0007s0964, Anaoc.0007s0967, Anaoc.0008s1288, Anaoc.0019s0872, Anaoc.0650s0011, Anaoc.0650s0012, Anaoc.0004s1397, Anaoc.0005s0313, Anaoc.0010s1284
2. (E)-4-coumaroyl-CoA + 2-oxoglutarate + dioxygen => 2,4-dihydroxycinnamoyl-CoA + succinate + CO2 (EC 1.14.11; RXN-12963)
   enzyme: 4-coumaroyl 2-hydroxylase, encoded by Anaoc.1101s0007, Anaoc.0783s0008, Anaoc.0004s2024, Anaoc.0010s0062, Anaoc.0010s1344
3. 2,4-dihydroxycinnamoyl-CoA => umbelliferone + coenzyme A (RXN-12965; spontaneous)

Genes (15): Anaoc.0005s1382, Anaoc.0007s0964, Anaoc.0007s0967, Anaoc.0008s1288, Anaoc.0019s0872, Anaoc.0650s0011, Anaoc.0650s0012, Anaoc.0004s1397, Anaoc.0005s0313, Anaoc.0010s1284, Anaoc.1101s0007, Anaoc.0783s0008, Anaoc.0004s2024, Anaoc.0010s0062, Anaoc.0010s1344

Identifier: PWY-6982
Pathway class: Coumarins Biosynthesis
Linked pathways: 4-coumarate -> phenylpropanoid biosynthesis, initial reactions
Evidence in the reference record: computational

Summary (from the reference record of this pathway):
Umbelliferone is a coumarin found in all higher plants and an important intermediate in the synthesis of more complex derivatives, such as poly-hydroxylated/methoxylated/prenylated coumarins, furanocoumarins and pyranocoumarins. Early tracer experiments performed with Anthoxanthum nitens (vanilla grass) and Melilotus officinalis [PMID 13805037] and with Lavandula angustifolia (lavender) [PMID 13873722] showed that cinnamate is incorporated into coumarin and 7-hydroxycoumarins and that para-hydroxylation was a prerequisite for ortho-hydroxylation. These observations lead to proposing that umbelliferone is formed after the ortho-hydroxylation of 4-coumarate that leads to synthesis of 2,4-dihydroxycinnamate, and that the latter is subsequently transformed into umbelliferone by the spontaneous closure of the lactone ring, which occurs under acidic or neutral conditions (reviewed in ). 4-coumaroyl 2'-hydroxylase, a 2-oxoglutarate-dependent dioxygenase enzyme that catalyzes this hydroxylation, was identified much later from the common rue, Ruta graveolens [PMID 22168819]. The purified enzyme could not accept 4-coumarate, but catalyzed the hydroxylation of the activated form 4-coumaroyl-CoA, producing 2,4-dihydroxycinnamate which undergoes spontaneous lactonization to form umbelliferone. The same enzyme can also hydroxylate 6'-hydroxyferuloyl-CoA, forming 6'-hydroxyferuloyl-CoA that lactonizes spontaneously to form scopoletin [PMID 22168819] (see scopoletin biosynthesis). and
